Pathway: Caffeine metabolism - Papilio machaon (common yellow swallowtail)
KEGG pathway pmac00232
Organism: Papilio machaon (common yellow swallowtail) (Eukaryotes > Animals > Insects > Lepidoptera)
Genes are placed on KEGG's reference pathway by orthology. The organism may not use every step.
Class: Metabolism > Biosynthesis of other secondary metabolites

## Reactions
  1-Methylxanthine => 1-Methyluric acid. 1-Methylxanthine + H2O + Oxygen <=> 1-Methyluric acid + Hydrogen peroxide (R07942, EC 1.17.3.2). Catalysed by xanthine dehydrogenase/oxidase: 106710091, 106710107, 106710109, 106710136, 106711951, ry (106714714), Xdh2 (106715021), 106717766, 106717831, 106719818, Aox2 (106720051).
  1,3,7-Trimethyluric acid => 3,6,8-Trimethylallantoin. 1,3,7-Trimethyluric acid + Oxygen + 2 H2O <=> 3,6,8-Trimethylallantoin + CO2 + Hydrogen peroxide (R07981, EC 1.7.3.3). Catalysed by urate oxidase: Uro (106714268).
  1,7-Dimethylxanthine => 1,7-Dimethyluric acid. 1,7-Dimethylxanthine + Oxygen + H2O <=> 1,7-Dimethyluric acid + Hydrogen peroxide (R07977, EC 1.17.3.2). Catalysed by xanthine dehydrogenase/oxidase: 106710091, 106710107, 106710109, 106710136, 106711951, ry, Xdh2, 106717766, 106717831, 106719818, Aox2.
  Theobromine => 3,7-Dimethyluric acid. Theobromine + H2O + Oxygen <=> 3,7-Dimethyluric acid + Hydrogen peroxide (R07978, EC 1.17.3.2). Catalysed by xanthine dehydrogenase/oxidase: 106710091, 106710107, 106710109, 106710136, 106711951, ry, Xdh2, 106717766, 106717831, 106719818, Aox2.
  7-Methylxanthine => 7-Methyluric acid. 7-Methylxanthine + Oxygen + H2O <=> 7-Methyluric acid + Hydrogen peroxide (R07979, EC 1.17.3.2). Catalysed by xanthine dehydrogenase/oxidase: 106710091, 106710107, 106710109, 106710136, 106711951, ry, Xdh2, 106717766, 106717831, 106719818, Aox2.
